One subsystem of EMBL GEMs Brevundimonas viscosa CGMCC 1 10683, a genome-scale metabolic model of Brevundimonas viscosa CGMCC 1 10683: 4 reactions and 2 genes.
The model file names no subsystems; reactions are grouped by the subsystem or pathway that their identifiers have in BiGG, VMH, KEGG or MetaCyc, so a group may be only a fragment of its pathway.

reaction | equation | compartment | EC | gene rule | PMID
Nicotinate-mononucleotide adenylyltransferase | ATP + Deamino-NAD+ + L-Glutamine + H2O => AMP + L-Glutamate + H+ + Nicotinamide adenine dinucleotide + Diphosphate | cytosol | 6.3.5.1 | WP_092306710.1 | -
Nicotinamide ribonucleotide phosphohydrolase | H2O + NMN => Phosphate + N Ribosylnicotinamide C11H15N2O5 | cytosol | 3.1.3.5 | WP_092306421.1 | -
Nicotinate D-ribonucleotide synthase (ATP) | ATP + Nicotinate D-ribonucleoside => ADP + H+ + Nicotinate D-ribonucleotide | cytosol | 2.7.1.173 | WP_092306421.1 | -
5'-nucleotidase | H2O + Nicotinate D-ribonucleotide => Phosphate + Nicotinate D-ribonucleoside | cytosol | 3.1.3.5 | - | -

Subsystem: NAD Metabolism